Pathway: Pantothenate and CoA biosynthesis - Phocoenobacter skyensis
KEGG pathway psky00770
Organism: Phocoenobacter skyensis (Prokaryotes > Bacteria > other Gammaproteobacteria > Phocoenobacter)
Projected from a reference pathway through KEGG orthologs, so not all of it need apply to this organism.
Class: Metabolism > Metabolism of cofactors and vitamins

[Coenzyme A biosynthesis, pantothenate => CoA (module M00120, complete in this genome)]
1) Pantothenate => D-4'-Phosphopantothenate. ATP + Pantothenate <=> ADP + D-4'-Phosphopantothenate (R03018, EC 2.7.1.33). Catalysed by type I pantothenate kinase: A6B44_00410.
2) D-4'-Phosphopantothenate => (R)-4'-Phosphopantothenoyl-L-cysteine. CTP + D-4'-Phosphopantothenate + L-Cysteine <=> CMP + Diphosphate + (R)-4'-Phosphopantothenoyl-L-cysteine (R04231, EC 6.3.2.5). Catalysed by phosphopantothenoylcysteine decarboxylase / phosphopantothenate---cysteine ligase: A6B44_09760.
3) (R)-4'-Phosphopantothenoyl-L-cysteine => Pantetheine 4'-phosphate. (R)-4'-Phosphopantothenoyl-L-cysteine <=> Pantetheine 4'-phosphate + CO2 (R03269, EC 4.1.1.36). Catalysed by phosphopantothenoylcysteine decarboxylase / phosphopantothenate---cysteine ligase: A6B44_09760.
4) Pantetheine 4'-phosphate <=> Dephospho-CoA. ATP + Pantetheine 4'-phosphate <=> Diphosphate + Dephospho-CoA (R03035, EC 2.7.7.3). Catalysed by pantetheine-phosphate adenylyltransferase: A6B44_02650.
5) Dephospho-CoA => CoA. ATP + Dephospho-CoA <=> ADP + CoA (R00130, EC 2.7.1.24). Catalysed by dephospho-CoA kinase: A6B44_03325.

[Further reactions]
- L-Valine <=> 3-Methyl-2-oxobutanoic acid. L-Valine + 2-Oxoglutarate <=> 3-Methyl-2-oxobutanoic acid + L-Glutamate (R01214, EC 2.6.1.42). Catalysed by branched-chain amino acid aminotransferase: A6B44_06785.
- 3-Aminopropanal => beta-Alanine. 3-Aminopropanal + NAD+ + H2O <=> beta-Alanine + NADH + H+ (R00904, EC 1.2.1.3). Catalysed by aldehyde dehydrogenase (NAD+): A6B44_04695.
- Pantetheine 4'-phosphate <=> Dephospho-CoA. Dephospho-CoA + H2O <=> Pantetheine 4'-phosphate + AMP (R03036, EC 3.6.1.9). Catalysed by nucleoside triphosphate diphosphatase: A6B44_04490.
- CoA + Apo-[acyl-carrier protein] => Acyl-carrier protein + Adenosine 3',5'-bisphosphate. CoA + Apo-[acyl-carrier protein] <=> Adenosine 3',5'-bisphosphate + Acyl-carrier protein (R01625, EC 2.7.8.-). Catalysed by 4'-phosphopantetheinyl transferase: A6B44_10610.
- Pyruvate => (S)-2-Acetolactate. (S)-2-Acetolactate + CO2 <=> 2 Pyruvate (R00226, EC 2.2.1.6). Catalysed by acetolactate synthase I/II/III large subunit: A6B44_10210; acetolactate synthase II small subunit: A6B44_10215.
- (S)-2-Acetolactate => (R)-2,3-Dihydroxy-3-methylbutanoate. (R)-2,3-Dihydroxy-3-methylbutanoate + NADP+ <=> (S)-2-Acetolactate + NADPH + H+ (R04439, EC 1.1.1.86). Catalysed by ketol-acid reductoisomerase: A6B44_10200.
- (R)-2,3-Dihydroxy-3-methylbutanoate => 3-Methyl-2-oxobutanoic acid. (R)-2,3-Dihydroxy-3-methylbutanoate <=> 3-Methyl-2-oxobutanoic acid + H2O (R04441, EC 4.2.1.9). Catalysed by dihydroxy-acid dehydratase: A6B44_10220.
- Pantetheine => Pantetheine 4'-phosphate. ATP + Pantetheine <=> ADP + Pantetheine 4'-phosphate (R02971, EC 2.7.1.33). Catalysed by type I pantothenate kinase: A6B44_00410.
- N-((R)-Pantothenoyl)-L-cysteine => (R)-4'-Phosphopantothenoyl-L-cysteine. ATP + N-((R)-Pantothenoyl)-L-cysteine <=> ADP + (R)-4'-Phosphopantothenoyl-L-cysteine (R04391, EC 2.7.1.33). Catalysed by type I pantothenate kinase: A6B44_00410.

[Modules complete in this genome]
- Valine/isoleucine biosynthesis, pyruvate => valine / 2-oxobutanoate => isoleucine (M00019)
- Coenzyme A biosynthesis, pantothenate => CoA (M00120)
